Cornified envelope formation - Cheilinus undulatus (humphead wrasse)
KEGG pathway cud04382
Organism: Cheilinus undulatus (humphead wrasse) (Eukaryotes > Animals > Fishes > other Teleostei)
Projected from a reference pathway through KEGG orthologs, so not all of it need apply to this organism.
Class: Organismal Systems > Development and regeneration

## Interactions and regulation (reference wiring, genes placed by orthology)
- Ultra-long-chain omega-hydroxy fatty acid binds 121517426 [KRT2].

## Genes
- sptlc3 (121511141): serine palmitoyltransferase 3 isoform X1 [K00654; EC 2.3.1.50]
- sptlc2b (121521382): serine palmitoyltransferase 2b [K00654; EC 2.3.1.50]
- sptlc1 (121524720): serine palmitoyltransferase 1 [K00654; EC 2.3.1.50]
- 121526753: serine palmitoyltransferase 2-like [K00654; EC 2.3.1.50]
- ugcg (121524948): ceramide glucosyltransferase [K00720; EC 2.4.1.80]
- gba1 (121513511): lysosomal acid glucosylceramidase [K01201; EC 3.2.1.45]
- furina (121510938): furin (paired basic amino acid cleaving enzyme) a [K01349; EC 3.4.21.75]
- furinb (121514668): furin (paired basic amino acid cleaving enzyme) b [K01349; EC 3.4.21.75]
- capn1 (121504906): calpain-1 catalytic subunit isoform X1 [K01367; EC 3.4.22.52]
- 121508228: calpain-1 catalytic subunit-like [K01367; EC 3.4.22.52]
- 121511413: calpain-1 catalytic subunit-like [K01367; EC 3.4.22.52]
- 121519223: calpain-2 catalytic subunit-like [K01367; EC 3.4.22.52]
- 121519348: calpain-1 catalytic subunit-like [K01367; EC 3.4.22.52]
- 121526517: calpain-1 catalytic subunit-like [K01367; EC 3.4.22.52]
- 121526592: calpain-1 catalytic subunit-like [K01367; EC 3.4.22.52]
- blmh (121516011): bleomycin hydrolase [K01372; EC 3.4.22.40]
- 121504654: protein-arginine deiminase type-2-like isoform X1 [K01481; EC 3.5.3.15]
- 121507162: protein-arginine deiminase type-2-like isoform X1 [K01481; EC 3.5.3.15]
- hal (121514649): histidine ammonia-lyase [K01745; EC 4.3.1.3]
- ppp2r1bb (121516533): serine/threonine-protein phosphatase 2A 65 kDa regulatory subunit A beta isoform [K03456]
- ppp2r2ca (121508474): protein phosphatase 2, regulatory subunit B, gamma a [K04354]
- ppp2r2aa (121509332): serine/threonine-protein phosphatase 2A 55 kDa regulatory subunit B alpha isoform isoform X1 [K04354]
- ppp2r2d (121510977): serine/threonine-protein phosphatase 2A 55 kDa regulatory subunit B delta isoform [K04354]
- 121515862: serine/threonine-protein phosphatase 2A 55 kDa regulatory subunit B beta isoform isoform X1 [K04354]
- ppp2r2ba (121516751): serine/threonine-protein phosphatase 2A 55 kDa regulatory subunit B beta isoform isoform X1 [K04354]
- ppp2r2ab (121525055): serine/threonine-protein phosphatase 2A 55 kDa regulatory subunit B alpha isoform [K04354]
- 121509686: serine/threonine-protein phosphatase 2A catalytic subunit beta isoform [K04382; EC 3.1.3.16]
- 121516574: serine/threonine-protein phosphatase 2A catalytic subunit alpha isoform-like [K04382; EC 3.1.3.16]
- 121518827: serine/threonine-protein phosphatase 2A catalytic subunit alpha isoform [K04382; EC 3.1.3.16]
- kdsr (121520402): 3-ketodihydrosphingosine reductase [K04708; EC 1.1.1.102]
- 121512489: protein-glutamine gamma-glutamyltransferase K-like [K05619; EC 2.3.2.13]
- tgm1l1 (121520128): protein-glutamine gamma-glutamyltransferase K [K05619; EC 2.3.2.13]
- tgm5l (121507319): transglutaminase 5, like [K05622; EC 2.3.2.13]
- 121507335: protein-glutamine gamma-glutamyltransferase 5-like [K05622; EC 2.3.2.13]
- 121507336: protein-glutamine gamma-glutamyltransferase 5-like [K05622; EC 2.3.2.13]
- 121507338: protein-glutamine gamma-glutamyltransferase 5-like [K05622; EC 2.3.2.13]
- 121517005: protein-glutamine gamma-glutamyltransferase 2-like isoform X1 [K05622; EC 2.3.2.13]
- 121517009: protein-glutamine gamma-glutamyltransferase 2-like isoform X1 [K05622; EC 2.3.2.13]
- 121517097: protein-glutamine gamma-glutamyltransferase 2-like [K05622; EC 2.3.2.13]
- abca12 (121522241): ATP-binding cassette sub-family A member 12 [K05646]
- tjp1a (121507464): tight junction protein 1 [K05701]
- tjp1b (121514714): tight junction protein 1 [K05701]
- cldni (121503457): claudin i [K06087]
- 121504733: claudin-15-like [K06087]
- cldn7a (121504784): claudin-7-A [K06087]
- 121506012: claudin-10-like [K06087]
- cldn10d (121506447): claudin-10 [K06087]
- cldn10e (121506503): claudin-10 [K06087]
- 121506514: claudin-34-like [K06087]
- cldn10a (121506527): claudin-10a [K06087]
- cldn19 (121506931): claudin-19 isoform X1 [K06087]
- 121507940: claudin-9-like [K06087]
- cldn5a (121510368): claudin 5a [K06087]
- cldn26 (121510539): putative claudin-24 [K06087]
- 121512686: claudin-19 [K06087]
- cldn34a (121512723): claudin-34 [K06087]
- 121512812: putative claudin-24 [K06087]
- cldn12 (121513419): claudin-12 [K06087]
- 121517489: claudin-8-like [K06087]
- 121517499: claudin-8-like [K06087]
- 121517506: claudin-like protein ZF-A89 [K06087]
- cldn7b (121518351): claudin-7-B [K06087]
- 121518705: claudin-like protein ZF-A89 [K06087]
- 121518706: claudin-4-like [K06087]
- 121518733: claudin-4-like [K06087]
- 121518734: claudin-4-like [K06087]
- 121518845: LOW QUALITY PROTEIN: claudin-4-like [K06087]
- cldn2 (121518931): claudin-2 [K06087]
- 121519124: claudin-4-like [K06087]
- 121519125: claudin-4-like [K06087]
- 121519152: claudin-15-like [K06087]
- 121519225: claudin-4-like [K06087]
- 121520260: claudin-4-like [K06087]
- 121520270: claudin-4-like [K06087]
- 121520282: claudin-4-like [K06087]
- 121520337: claudin-3-like [K06087]
- cldn15la (121520544): claudin 15-like a [K06087]
- cldn1 (121520638): claudin-1 [K06087]
- 121521373: claudin-20-like [K06087]
- 121521611: claudin-4-like [K06087]
- 121522230: claudin-10-like [K06087]
- 121522452: claudin-4-like [K06087]
- cldnf (121522705): claudin f [K06087]
- 121522813: claudin-14-like [K06087]
- 121522870: claudin-10-like [K06087]
- cldn10l2 (121522970): claudin-10 [K06087]
- 121523266: claudin-4 [K06087]
- 121523388: claudin-4-like isoform X1 [K06087]
- cldn23.1 (121525552): claudin 23a [K06087]
- 121525632: claudin-5-like [K06087]
- cldn11a (121525794): claudin-11a isoform X1 [K06087]
- cldn23l (121526665): claudin-23 [K06087]
- 121527000: claudin-11-like [K06087]
- cldnk (121529304): claudin k [K06087]
- si:ch73-61d6.3 (121512612): occludin [K06088]
- col4a5 (121504507): collagen type IV alpha [K06237]
- col4a6 (121504533): collagen type IV alpha [K06237]
- col4a4 (121515213): collagen type IV alpha [K06237]
- 121517160: collagen type IV alpha [K06237]
- 121520204: collagen type IV alpha [K06237]
- 121520550: collagen type IV alpha [K06237]
- col4a2 (121522137): collagen type IV alpha [K06237]
- col4a1 (121522138): collagen type IV alpha [K06237]
- lama5 (121517785): laminin, alpha 3/5 [K06240]
- 121520525: laminin, alpha 3/5 [K06240]
- 121507444: laminin, beta 3 [K06244]
- lamc2 (121520509): laminin, gamma 2 [K06246]
- 121520087: integrin alpha-6-like [K06485]
- itgb4 (121528678): integrin beta 4 [K06525]
- 121503736: keratin, type I cytoskeletal 13-like [K07604]
- 121503914: keratin, type I cytoskeletal 18-like isoform X1 [K07604]
- krt15 (121508765): keratin, type I cytoskeletal 15 [K07604]
- krt98 (121508820): keratin 98 [K07604]
- krt1-c5 (121510289): keratin, type 1, gene c5 [K07604]
- 121529506: keratin, type I cytoskeletal 13-like [K07604]
- 121517426: keratin, type II cytoskeletal 8-like [K07605]
- st14 (121513359): suppressor of tumorigenicity 14 protein homolog [K08670; EC 3.4.21.109]
- st14a (121515285): ST14 transmembrane serine protease matriptase a [K08670; EC 3.4.21.109]
- 121517274: suppressor of tumorigenicity 14 protein homolog isoform X1 [K08670; EC 3.4.21.109]
- 121512969: proprotein convertase subtilisin/kexin type 6 [K08672; EC 3.4.21.-]
- ephx2 (121506165): bifunctional epoxide hydrolase 2 [K08726; EC 3.3.2.10, 3.1.3.76]
- slc27a1a (121503339): long-chain fatty acid transport protein 1a [K08745; EC 6.2.1.-]
- 121508454: long-chain fatty acid transport protein 1-like [K08745; EC 6.2.1.-]
- slc27a4 (121525374): long-chain fatty acid transport protein 4 [K08745; EC 6.2.1.-]
- jupa (121508501): junction plakoglobin [K10056]
- elovl1b (121512298): elongation of very long chain fatty acids protein 1b [K10247; EC 2.3.1.199]
- elovl1a (121519739): elongation of very long chain fatty acids protein 1a [K10247; EC 2.3.1.199]
- elovl8b (121512371): ELOVL fatty acid elongase 8b [K10249; EC 2.3.1.199]
- elovl4a (121513969): elongation of very long chain fatty acids protein 4a [K10249; EC 2.3.1.199]
- elovl8a (121520238): LOW QUALITY PROTEIN: ELOVL fatty acid elongase 8a [K10249; EC 2.3.1.199]
- elovl4b (121521207): elongation of very long chain fatty acids protein 4b [K10249; EC 2.3.1.199]
- dspa (121520720): desmoplakin [K10381]
- dst (121510698): dystonin [K10382]
- evpla (121508031): envoplakin [K10383]
- evplb (121529179): envoplakin [K10383]
- ppl (121503879): periplakin [K10386]
- pkp1a (121518075): plakophilin-1 [K10387]
- 121514294: plectin [K10388]
- pleca (121524134): plectin [K10388]
- ppp2r3b (121522700): serine/threonine-protein phosphatase 2A regulatory subunit B'' subunit beta isoform X1 [K11583]
- ppp2r3c (121526063): serine/threonine-protein phosphatase 2A regulatory subunit B'' subunit gamma [K11583]
- ppp2r3a (121526070): serine/threonine-protein phosphatase 2A regulatory subunit B'' subunit alpha isoform X1 [K11583]
- ppp2r5b (121505079): serine/threonine-protein phosphatase 2A 56 kDa regulatory subunit beta isoform [K11584]
- ppp2r5d (121511282): serine/threonine-protein phosphatase 2A 56 kDa regulatory subunit delta isoform [K11584]
- ppp2r5cb (121521327): protein phosphatase 2, regulatory subunit B', gamma b isoform X1 [K11584]
- ppp2r5a (121521494): serine/threonine-protein phosphatase 2A 56 kDa regulatory subunit alpha isoform [K11584]
- ppp2r5eb (121526040): protein phosphatase 2, regulatory subunit B', epsilon isoform X1 [K11584]
- ppp2r5ca (121526307): serine/threonine-protein phosphatase 2A 56 kDa regulatory subunit gamma isoform isoform X1 [K11584]
- pkp2 (121505276): plakophilin 2 [K12642]
- abhd5a (121513309): 1-acylglycerol-3-phosphate O-acyltransferase ABHD5 isoform X1 [K13699; EC 2.3.1.51]
- 121523156: 1-acylglycerol-3-phosphate O-acyltransferase ABHD5-like isoform X1 [K13699; EC 2.3.1.51]
- col7a1 (121507295): collagen type VII alpha [K16628]
- gba2 (121504737): non-lysosomal glucosylceramidase [K17108; EC 3.2.1.45]
- s100a10a (121524545): protein S100-A10 [K17274]
- 121521149: hydroperoxide isomerase ALOXE3-like [K18684; EC 4.2.1.152, 5.4.4.7]
- 121521554: hydroperoxide isomerase ALOXE3-like [K18684; EC 4.2.1.152, 5.4.4.7]
- si:ch211-105c13.3 (121514238): protein S100-A16 [K23768]
- s100u (121523745): protein S100-A16 [K23768]
- cers3a (121510734): ceramide synthase 2 [K24622; EC 2.3.1.297, 2.3.1.298]
- cers3b (121515377): ceramide synthase 2 [K24622; EC 2.3.1.297, 2.3.1.298]
- kaznb (121507463): kazrin [K28344]
- kazna (121517130): kazrin [K28344]
- pkp3a (121515750): plakophilin 3 [K28841]
